TRNA-queuosine biosynthesis in Pullulanibacillus camelliae

Class: tRNA modification. Proteins placed by automatic annotation (unreviewed entries).

Member: preQ1 synthase (EC 1.7.1.13). Genes: queF (GCM10011391_01040, A0A8J2YB40)
  7-aminomethyl-7-carbaguanine + 2 NADP(+) = 7-cyano-7-carbaguanine + 2 NADPH + 3 H(+) [RHEA:13409]
Member: tRNA-guanosine(34) preQ1 transglycosylase (EC 2.4.2.29). Genes: tgt (GCM10011391_22050, A0A8J3DW01)
  7-aminomethyl-7-carbaguanine + guanosine(34) in tRNA = 7-aminomethyl-7-carbaguanosine(34) in tRNA + guanine [RHEA:24104]
Member: S-adenosylmethionine:tRNA ribosyltransferase-isomerase (EC 2.4.99.17). Genes: queA (GCM10011391_22040, A0A8J2YHF1)
  7-aminomethyl-7-carbaguanosine(34) in tRNA + S-adenosyl-L-methionine = epoxyqueuosine(34) in tRNA + adenine + L-methionine + 2 H(+) [RHEA:32155]
Member: epoxyqueuosine reductase (EC 1.17.99.6). Genes: queG (GCM10011391_23120, A0A8J2YHS8)
  epoxyqueuosine(34) in tRNA + AH2 = queuosine(34) in tRNA + A + H2O [RHEA:32159]
